Reactions with no subsystem in Zygosaccharomyces rouxii (part 5 of 10)
Subsystem of Zygosaccharomyces_rouxii (Yeast-Species-GEMs, models), a genome-scale metabolic model of Zygosaccharomyces rouxii. It holds 1787 reactions and 391 genes.

- 2-dehydropantoate [cytoplasm] <=> 2-dehydropantoate [mitochondrion]. 2-dehydropantoate transport, no gene assigned.
- 2-isopropylmalate [cytoplasm] <=> 2-isopropylmalate [extracellular]. 2-isopropylmalate transport, no gene assigned.
- 2-isopropylmalate [cytoplasm] <=> 2-isopropylmalate [mitochondrion]. 2-isopropylmalate transport, encoded by OAC1.
- 2-methylbutanol [cytoplasm] <=> 2-methylbutanol [extracellular]. 2-methyl-1-butanol transport, no gene assigned.
- 2-methylbutanol [cytoplasm] <=> 2-methylbutanol [mitochondrion]. 2-methyl-1-butanol transport, no gene assigned.
- 2-methylbutanal [cytoplasm] <=> 2-methylbutanal [extracellular]. 2-methylbutanal transport, no gene assigned.
- 2-methylbutanal [cytoplasm] <=> 2-methylbutanal [mitochondrion]. 2-methylbutanal transport, no gene assigned.
- isobutyraldehyde [cytoplasm] <=> isobutyraldehyde [extracellular]. 2-methylpropanal transport, no gene assigned.
- isobutyraldehyde [cytoplasm] <=> isobutyraldehyde [mitochondrion]. 2-methylpropanal transport, no gene assigned.
- 2-phenylethanol [extracellular] <=> 2-phenylethanol [cytoplasm]. 2-phenylethanol transport, no gene assigned.
- 2-phenylethanol [mitochondrion] <=> 2-phenylethanol [cytoplasm]. 2-phenylethanol transport, no gene assigned.
- (2S)-2-isopropyl-3-oxosuccinate [cytoplasm] <=> (2S)-2-isopropyl-3-oxosuccinate [mitochondrion]. 3-carboxy-4-methyl-2-oxopentanoate transport, no gene assigned.
- (S)-3-methyl-2-oxopentanoate [extracellular] <=> (S)-3-methyl-2-oxopentanoate [cytoplasm]. 3-methyl-oxopentanoate trasport, no gene assigned.
- (S)-3-methyl-2-oxopentanoate [cytoplasm] <=> (S)-3-methyl-2-oxopentanoate [mitochondrion]. 3-methyl-2-oxopentanoate transport, no gene assigned.
- 3-methylbutanal [cytoplasm] <=> 3-methylbutanal [extracellular]. 3-methylbutanal transport, no gene assigned.
- 3-methylbutanal [cytoplasm] <=> 3-methylbutanal [mitochondrion]. 3-methylbutanal transport, no gene assigned.
- 3-hexaprenyl-4-hydroxybenzoic acid [cytoplasm] <=> 3-hexaprenyl-4-hydroxybenzoic acid [mitochondrion]. 3-octaprenyl-4-hydroxybenzoate transport, no gene assigned.
- 5'-phosphoribosyl-5-aminoimidazole + 2 H+ => 4-amino-5-hydroxymethyl-2-methylpyrimidine + glycolaldehyde + phosphate in the cytoplasm. 4-amino-5-hydroxymethyl-2-methylpyrimidine synthetase, encoded by THI5.
- glycolaldehyde [cytoplasm] <=> glycolaldehyde [mitochondrion]. glycoaldehyde transport, no gene assigned.
- glycolaldehyde [extracellular] <=> glycolaldehyde [cytoplasm]. glycoaldehyde transport, no gene assigned.
- 4-hydroxy-2-oxoglutarate [cytoplasm] <=> 4-hydroxy-2-oxoglutarate [mitochondrion]. 4-hydroxy-2-oxoglutarate transport, no gene assigned.
- 4-hydroxy-2-oxoglutarate [cytoplasm] <=> 4-hydroxy-2-oxoglutarate [peroxisome]. 4-hydroxy-2-oxoglutarate transport, no gene assigned.
- AMP + H2O => adenosine + phosphate in the cytoplasm. 5'-nucleotidase (AMP), no gene assigned.
- dCMP + H2O => deoxycytidine + phosphate in the cytoplasm. 5'-nucleotidase (dCMP), no gene assigned.
- H2O + xanthosine-5-phosphate => phosphate + xanthosine in the cytoplasm. 5'-nucleotidase (XMP), no gene assigned.
- 5-formyltetrahydrofolic acid + ATP => 5,10-methenyl-THF + ADP + phosphate in the mitochondrion. 5-formethyltetrahydrofolate cyclo-ligase, encoded by FAU1.
- 7,8-diaminononanoate [extracellular] <=> 7,8-diaminononanoate [cytoplasm]. 7,8-diaminononanoate transport, no gene assigned.
- O-acetylcarnitine [peroxisome] => O-acetylcarnitine [cytoplasm]. acetylcarnitine transport, no gene assigned.
- ADP [cytoplasm] <=> ADP [nucleus]. ADP transport, no gene assigned.
- ADP [cytoplasm] <=> ADP [endoplasmic reticulum]. ADP transport, no gene assigned.
- AMP [nucleus] <=> AMP [cytoplasm]. AMP transport, no gene assigned.
- ATP [cytoplasm] <=> ATP [nucleus]. ATP diffusion, no gene assigned.
- ATP [cytoplasm] <=> ATP [endoplasmic reticulum]. ATP transport, no gene assigned.
- CO2 + H2O <=> bicarbonate + H+ in the mitochondrion. bicarbonate formation, no gene assigned.
- CO2 + H2O <=> bicarbonate + H+ in the nucleus. bicarbonate formation, no gene assigned.
- bicarbonate [cytoplasm] <=> bicarbonate [nucleus]. bicarbonate transport, no gene assigned.
- CO2 + H2O <=> bicarbonate + H+ in the cytoplasm. bicarbonate formation, encoded by NCE103.
- CO2 + H2O <=> bicarbonate + H+ in the extracellular. bicarbonate formation, no gene assigned.
- ceramide-1 (C24) [Golgi] <=> ceramide-1 (C24) [endoplasmic reticulum]. ceramide transport, no gene assigned.
- ceramide-1 (C24) + H+ + NADPH + oxygen => ceramide-2' (C24) + H2O + NADP(+) in the endoplasmic reticulum. ceramide-1 hydroxylase (24C) (EC 1.-.-.-), encoded by SCS7.
- ceramide-2' (C24) [endoplasmic reticulum] <=> ceramide-2' (C24) [Golgi]. ceramide-2' (sphinganine:n-C24:0OH) transport, no gene assigned.
- ceramide-2' (C24) [Golgi] => 0.668141 ceramide backbone [Golgi] + 0.284483 C18:0 chain [cytoplasm] + 0.368644 C24:0 chain [cytoplasm]. ceramide-2' (C24) [Golgi] SLIME rxn, no gene assigned. NOTES: pseudo-reaction part of the SLIMEr formalism (PR #112); units in mg/gDWh
- ceramide backbone [Golgi] => ceramide backbone [cytoplasm]. ceramide transport, no gene assigned. NOTES: pseudo-reaction part of the SLIMEr formalism (PR #112); units in mg/gDWh
- ceramide-2 (C24) [Golgi] <=> ceramide-2 (C24) [endoplasmic reticulum]. ceramide transport, no gene assigned.
- ceramide-2 (C24) + H+ + NADPH + oxygen => ceramide-3 (C24) + H2O + NADP(+) in the endoplasmic reticulum. ceramide-3 synthase (24C) (EC 1.-.-.-), encoded by SCS7.
- ceramide-3 (C24) + H+ + NADPH + oxygen => ceramide-4 (C24) + H2O + NADP(+) in the endoplasmic reticulum. ceramide-4 synthase (24C) (EC 1.-.-.-), encoded by SCS7.
- ceramide-4 (C24) [Golgi] <=> ceramide-4 (C24) [endoplasmic reticulum]. ceramide transport, no gene assigned.
- ceramide-3 (C24) [endoplasmic reticulum] <=> ceramide-3 (C24) [Golgi]. ceramide-3 (Phytosphingosine:n-C24:0OH) transport, no gene assigned.
- ceramide-3 (C24) [Golgi] => 0.684141 ceramide backbone [Golgi] + 0.284483 C18:0 chain [cytoplasm] + 0.368644 C24:0 chain [cytoplasm]. ceramide-3 (C24) [Golgi] SLIME rxn, no gene assigned. NOTES: pseudo-reaction part of the SLIMEr formalism (PR #112); units in mg/gDWh
- ceramide-1 (C26) [Golgi] <=> ceramide-1 (C26) [endoplasmic reticulum]. ceramide transport, no gene assigned.
- ceramide-1 (C26) + H+ + NADPH + oxygen => ceramide-2' (C26) + H2O + NADP(+) in the endoplasmic reticulum. ceramide-1 hydroxylase (26C) (EC 1.-.-.-), encoded by SCS7.
- ceramide-2' (C26) [endoplasmic reticulum] <=> ceramide-2' (C26) [Golgi]. ceramide-2' (sphinganine:n-C26:0OH) transport, no gene assigned.
- ceramide-2' (C26) [Golgi] => 0.696195 ceramide backbone [Golgi] + 0.284483 C18:0 chain [cytoplasm] + 0.396698 C26:0 chain [cytoplasm]. ceramide-2' (C26) [Golgi] SLIME rxn, no gene assigned. NOTES: pseudo-reaction part of the SLIMEr formalism (PR #112); units in mg/gDWh
- ceramide-2 (C26) [Golgi] <=> ceramide-2 (C26) [endoplasmic reticulum]. ceramide transport, no gene assigned.
- ceramide-2 (C26) + H+ + NADPH + oxygen => ceramide-3 (C26) + H2O + NADP(+) in the endoplasmic reticulum. ceramide-3 synthase (26C) (EC 1.-.-.-), encoded by SCS7.
- ceramide-3 (C26) + H+ + NADPH + oxygen => ceramide-4 (C26) + H2O + NADP(+) in the endoplasmic reticulum. ceramide-4 synthase (26C) (EC 1.-.-.-), encoded by SCS7.
- ceramide-4 (C26) [Golgi] <=> ceramide-4 (C26) [endoplasmic reticulum]. ceramide transport, no gene assigned.
- ceramide-3 (C26) [endoplasmic reticulum] <=> ceramide-3 (C26) [Golgi]. ceramide-3 (Phytosphingosine:n-C26:0OH) transport, no gene assigned.
- ceramide-3 (C26) [Golgi] => 0.712194 ceramide backbone [Golgi] + 0.284483 C18:0 chain [cytoplasm] + 0.396698 C26:0 chain [cytoplasm]. ceramide-3 (C26) [Golgi] SLIME rxn, no gene assigned. NOTES: pseudo-reaction part of the SLIMEr formalism (PR #112); units in mg/gDWh
- choline [cell envelope] <=> choline [cytoplasm]. choline transport, encoded by HNM1 or PNS1.
- choline [cytoplasm] <=> choline [extracellular]. Protein PNS1 (pH nine-sensitive protein 1), encoded by PNS1. NOTES: added after new annotation (PR #142)
- choline [extracellular] + H+ [extracellular] => choline [cytoplasm] + H+ [cytoplasm]. choline transport, encoded by HNM1.
- chorismate => 4-hydroxybenzoate + pyruvate in the cytoplasm. chorismate pyruvate lyase, no gene assigned.
- CMP + H2O => cytosine + ribose-5-phosphate in the cytoplasm. CMP nucleosidase, no gene assigned.
- CO2 [cytoplasm] <=> CO2 [endoplasmic reticulum]. CO2 transport, no gene assigned.
- CO2 [nucleus] <=> CO2 [cytoplasm]. CO2 transport, no gene assigned.
- CO2 [cytoplasm] <=> CO2 [peroxisome]. CO2 transport, no gene assigned.
- CO2 [cytoplasm] <=> CO2 [mitochondrion]. CO2 transport, no gene assigned.
- CO2 [cytoplasm] <=> CO2 [extracellular]. CO2 transport, no gene assigned.
- CoA [cytoplasm] <=> CoA [endoplasmic reticulum]. coenzyme A transport, no gene assigned.
- CoA [cytoplasm] <=> CoA [nucleus]. coenzyme A transport, no gene assigned.
- CoA [peroxisome] <=> CoA [cytoplasm]. coenzyme A transport, no gene assigned.
- ATP + CMP => ADP + CDP in the cytoplasm. cytidylate kinase (CMP), no gene assigned.
- CDP [cytoplasm] <=> CDP [nucleus]. CDP transport, no gene assigned.
- CDP [cytoplasm] <=> CDP [endoplasmic reticulum membrane]. CDP transport, cytoplasm-ER membrane, no gene assigned.
- ATP + dCMP <=> ADP + dCDP in the cytoplasm. cytidylate kinase (dCMP), no gene assigned.
- dCDP [cytoplasm] <=> dCDP [nucleus]. dCDP transport, no gene assigned.
- D-arabinose [extracellular] <=> D-arabinose [cytoplasm]. D-arabinose transport, encoded by HXT7 or HXT4.
- D-arabinose + NAD => D-arabinono-1,4-lactone + H+ + NADH in the cytoplasm. D-arabinose 1-dehydrogenase (NAD) (EC 1.1.1.116), encoded by ARA2.
- D-arabinose + H+ + NADPH => NADP(+) + D-arabinitol in the cytoplasm. arabinose reductase (D-arabinose), no gene assigned. NOTES: added after the Biolog update (PR #149); D-arabinose_C Source
- NAD + D-arabinitol => D-xylulose + H+ + NADH in the cytoplasm. D-arabinitol:NAT 4-oxidoreductase (EC 1.1.1.11), no gene assigned. NOTES: added after the Biolog update (PR #149); rhea:17921;D-arabinose_C Source
- NAD + D-arabinitol <=> H+ + NADH + D-ribulose in the cytoplasm. D-arabinitol:D+ 2-oxidoreductase (D-ribulose-forming) (EC 1.1.1.250), encoded by ZYRO0E03586g.
- D-erythrose 4-phosphate [cytoplasm] <=> D-erythrose 4-phosphate [mitochondrion]. D-erythrose 4-phosphate transport, no gene assigned.
- alpha-D-glucosamine 6-phosphate [extracellular] <=> alpha-D-glucosamine 6-phosphate [cytoplasm]. D-glucosamine 6-phosphate uniport, no gene assigned.
- alpha-D-glucosamine 6-phosphate + H2O => ammonium + D-fructose 6-phosphate in the cytoplasm. glucosamine-6-phosphate deaminase, no gene assigned.
- D-tagatofuranose 6-phosphate <=> D-fructose 6-phosphate in the cytoplasm. D-tagatose 6-phosphate 4-epimerase, no gene assigned. NOTES: added after the Biolog update (PR #149); D-tagatose_C Source
- D-xylose [extracellular] <=> D-xylose [cytoplasm]. D-xylose transport, encoded by HXT4.
- ATP + H+ + H2O => ammonium + ITP in the cytoplasm. ATP deamination, no gene assigned.
- ADP + H+ + H2O => ammonium + IDP in the cytoplasm. ADP deamination, no gene assigned.
- deamido-NAD(+) [cytoplasm] <=> deamido-NAD(+) [nucleus]. deamino-NAD+ diffusion, no gene assigned.
- 2'-deoxyadenosine [extracellular] => 2'-deoxyadenosine [cytoplasm]. deoxyadenosine transport, no gene assigned.
- deoxycytidine [extracellular] => deoxycytidine [cytoplasm]. deoxycytidine transport, no gene assigned.
- 2'-deoxyguanosine [extracellular] => 2'-deoxyguanosine [cytoplasm]. deoxyguanosine transport, no gene assigned.
- 2'-deoxyinosine [extracellular] => 2'-deoxyinosine [cytoplasm]. deoxyinosine transport, no gene assigned.
- 2'-deoxyuridine [extracellular] => 2'-deoxyuridine [cytoplasm]. deoxyuridine transport, encoded by FUI1.
- 2'-deoxyuridine + ATP => ADP + dUMP + H+ in the cytoplasm. deoxyuridine kinase (ATP:deoxyuridine), no gene assigned.
- dUMP + H2O => 2'-deoxyuridine + phosphate in the cytoplasm. 5'-nucleotidase (dUMP), no gene assigned.
- dUMP [cytoplasm] <=> dUMP [nucleus]. dUMP transport, no gene assigned.
- 3'-dephospho-CoA + ATP => ADP + CoA + H+ in the cytoplasm. dephospho-CoA kinase, no gene assigned.
- dihydrofolic acid [cytoplasm] <=> dihydrofolic acid [mitochondrion]. dihydrofolate transport, no gene assigned.
- 7,8-dihydroneopterin 3'-triphosphate + H2O => 7,8-dihydroneopterin 3'-phosphate + diphosphate + H+ in the cytoplasm. dihydroneopterin triphosphate pyrophosphatase, no gene assigned.
- 7,8-dihydroneopterin 3'-phosphate + H2O => 7,8-dihydroneopterin + phosphate in the cytoplasm. dihydroneopterin monophosphate dephosphorylase (EC 3.6.-.-), encoded by GET3.
- 7,8-dihydroneopterin [cytoplasm] <=> 7,8-dihydroneopterin [mitochondrion]. dhnpt transport, no gene assigned.
- 7,8-dihydropteroate [cytoplasm] <=> 7,8-dihydropteroate [mitochondrion]. dihydropteroate transport, no gene assigned.
- dihydroxyacetone phosphate [mitochondrion] <=> dihydroxyacetone phosphate [cytoplasm]. dihydroxyacetone phosphate transport, no gene assigned.
- dihydroxyacetone phosphate => methylglyoxal + phosphate in the cytoplasm. methylglyoxal synthase, no gene assigned.
- (R)-lactate + H+ <=> H2O + methylglyoxal in the cytoplasm. (R)-lactate hydro-lyase (EC 4.2.1.130), encoded by SNO4 or HSP33 or HSP32. NOTES: added after new annotation (PR #142)
- dihydroxyacetone phosphate [cytoplasm] <=> dihydroxyacetone phosphate [endoplasmic reticulum membrane]. dihydroxyacetone phosphate transport, cytoplasm-ER membrane, no gene assigned.
- dihydroxyacetone phosphate [cytoplasm] <=> dihydroxyacetone phosphate [lipid particle]. dihydroxyacetone phosphate transport, cytoplasm-lipid particle, no gene assigned.
- diphosphate [cytoplasm] <=> diphosphate [peroxisome]. diphosphate transport, no gene assigned.
- dolichyl phosphate [cytoplasm] <=> dolichyl phosphate [endoplasmic reticulum]. dolichol phosphate transport, no gene assigned.
- H2O + Dolichyl diphosphate <=> dolichyl phosphate + phosphate in the endoplasmic reticulum. Dolichyl-diphosphate phosphohydrolase (EC 3.6.1.43), encoded by CAX4. NOTES: added after new annotation (PR #142)
- Dolichyl beta-D-glucosyl phosphate + G10599 <=> dolichyl phosphate + H+ + G00008 in the endoplasmic reticulum. dolichyl beta-D-glucosyl phosphate:D-Glc-alpha-(1->3)-D-Glc-alpha-(1->3)-D-Man-alpha-(1->2)-D-Man-alpha-(1->2)-D-Man-alpha-(1->3)-[D-Man-alpha-(1->2)-D-Man-alpha-(1->3)-[D-Man-alpha-(1->2)-D-Man-alpha-(1->6)]-D-Man-alpha-(1->6)]-D-Man-beta-(1->4)-D-GlcNAc-beta-(1->4)-D-GlcNAc-diphosphodolichol alpha-1,2-glucosyltransferase (EC 2.4.1.256), encoded by DIE2. NOTES: added after new annotation (PR #142)
- dolichyl D-mannosyl phosphate + G10595 <=> dolichyl phosphate + H+ + G10596 in the endoplasmic reticulum. Alpha-1,2-mannosyltransferase ALG9 (EC 2.4.1.259) (EC 2.4.1.261) (Asparagine-linked glycosylation protein 9) (Dol-P-Man:Man(6)GlcNAc(2)-PP-Dol alpha-1,2-mannosyltransferase) (Dol-P-Man:Man(8)GlcNAc(2)-PP-Dol alpha-1,2-mannosyltransferase), encoded by ALG9. NOTES: added after new annotation (PR #142)
- dolichyl D-mannosyl phosphate + G10597 <=> dolichyl phosphate + G00007 in the endoplasmic reticulum. Alpha-1,2-mannosyltransferase ALG9 (EC 2.4.1.259) (EC 2.4.1.261) (Asparagine-linked glycosylation protein 9) (Dol-P-Man:Man(6)GlcNAc(2)-PP-Dol alpha-1,2-mannosyltransferase) (Dol-P-Man:Man(8)GlcNAc(2)-PP-Dol alpha-1,2-mannosyltransferase), encoded by ALG9. NOTES: added after new annotation (PR #142)
- dolichyl D-mannosyl phosphate + G10596 <=> dolichyl phosphate + G10597 in the endoplasmic reticulum. Dol-P-Man:Man(7)GlcNAc(2)-PP-Dol alpha-1,6-mannosyltransferase (EC 2.4.1.260) (Asparagine-linked glycosylation protein 12) (Dolichyl-P-Man:Man(7)GlcNAc(2)-PP-dolichyl-alpha-1,6-mannosyltransferase) (Extracellular mutant protein 39) (Mannosyltransferase ALG12), encoded by ALG12. NOTES: added after new annotation (PR #142)
- Dolichyl beta-D-glucosyl phosphate + G00007 <=> dolichyl phosphate + H+ + G10598 in the endoplasmic reticulum. dolichyl beta-D-glucosyl phosphate:D-Man-alpha-(1->2)-D-Man-alpha-(1->2)-D-Man-alpha-(1->3)-[D-Man-alpha-(1->2)-D-Man-alpha-(1->3)-[D-Man-alpha-(1->2)-D-Man-alpha-(1->6)]-D-Man-alpha-(1->6)]-D-Man-beta-(1->4)-D-GlcNAc-beta-(1->4)-D-GlcNAc-diphosphodolichol alpha-1,3-glucosyltransferase (EC 2.4.1.267), encoded by ALG6. NOTES: added after new annotation (PR #142)
- Dolichyl beta-D-glucosyl phosphate + G10598 <=> dolichyl phosphate + H+ + G10599 in the endoplasmic reticulum. dolichyl beta-D-glucosyl phosphate:D-Glc-alpha-(1->3)-D-Man-alpha-(1->2)-D-Man-alpha-(1->2)-D-Man-alpha-(1->3)-[D-Man-alpha-(1->2)-D-Man-alpha-(1->3)-[D-Man-alpha-(1->2)-D-Man-alpha-(1->6)]-D-Man-alpha-(1->6)]-D-Man-beta-(1->4)-D-GlcNAc-beta-(1->4)-D-GlcNAc-diphosphodolichol alpha-1,3-glucosyltransferase (EC 2.4.1.265), encoded by ALG8. NOTES: added after new annotation (PR #142)
- dolichyl D-mannosyl phosphate + G00149 <=> dolichyl phosphate + H+ + G00140 in the endoplasmic reticulum. GPI mannosyltransferase 4 (EC 2.4.1.-) (GPI mannosyltransferase IV) (GPI-MT-IV), encoded by SMP3. NOTES: added after new annotation (PR #142)
- dolichyl phosphate + UDP-D-glucose <=> UDP + Dolichyl beta-D-glucosyl phosphate in the endoplasmic reticulum. UDPglucose:dolichyl-phosphate beta-D-glucosyltransferase (EC 2.4.1.117), encoded by ALG5. NOTES: added after new annotation (PR #142)
- Protein asparagine + G00008 <=> H+ + Dolichyl diphosphate + G00009 in the endoplasmic reticulum. Dolichyl-diphosphooligosaccharide--protein glycosyltransferase subunit STT3 (Oligosaccharyl transferase subunit STT3) (EC 2.4.99.18), encoded by STT3. NOTES: added after new annotation (PR #142)
- H2O + G00009 <=> G00171 + D-glucose in the endoplasmic reticulum. Mannosyl-oligosaccharide glucosidase (EC 3.2.1.106) (Processing A-glucosidase I) (Glucosidase I), encoded by CWH41. NOTES: added after new annotation (PR #142)
- H2O + G00171 <=> D-glucose + G00010 in the endoplasmic reticulum. Glucosidase 2 subunit alpha (EC 3.2.1.84) (Alpha-glucosidase II subunit alpha) (Glucosidase II subunit alpha) (Reversal of TOR2 lethality protein 2), encoded by ZYRO0E01782g. NOTES: added after new annotation (PR #142)
- H2O + G00010 <=> D-glucose + G00011 in the endoplasmic reticulum. Glucosidase 2 subunit alpha (EC 3.2.1.84) (Alpha-glucosidase II subunit alpha) (Glucosidase II subunit alpha) (Reversal of TOR2 lethality protein 2), encoded by ZYRO0E01782g. NOTES: added after new annotation (PR #142)
- 4 H2O + G00011 <=> G00012 + 4 D-mannose in the endoplasmic reticulum. Endoplasmic reticulum mannosyl-oligosaccharide 1,2-alpha-mannosidase (EC 3.2.1.113) (ER alpha-1,2-mannosidase) (Man(9)-alpha-mannosidase) (EC 3.2.1.-), encoded by MNS1 or MNL2. NOTES: added after new annotation (PR #142)
- H2O + G00011 <=> G10694 + D-mannose in the endoplasmic reticulum. alpha 1,2-mannosyloligosaccharide alpha-D-mannohydrolase (EC 3.2.1.113, 3.2.1.-), encoded by MNS1 or MNL2. NOTES: added after new annotation (PR #142)
- GDP-alpha-D-mannose + G10694 <=> H+ + GDP + G01813 in the endoplasmic reticulum. Initiation-specific alpha-1,6-mannosyltransferase (EC 2.4.1.232) (Outer chain elongation protein 1), encoded by OCH1. NOTES: added after new annotation (PR #142)
- dTTP [extracellular] <=> dTTP [cytoplasm]. dTTP uniport, no gene assigned.
- dUDP [cytoplasm] <=> dUDP [nucleus]. dUDP diffusion, no gene assigned.
- ethanol [cytoplasm] <=> ethanol [extracellular]. ethanol transport, no gene assigned.
- ethanol [cytoplasm] <=> ethanol [mitochondrion]. ethanol transport, mitochondrial, no gene assigned.
- farnesyl diphosphate [cytoplasm] <=> farnesyl diphosphate [mitochondrion]. farnesyl diphosphate transport, no gene assigned.
- myristate [extracellular] <=> myristate [cytoplasm]. myristate (n-C14:0) transport, no gene assigned.
- myristate [cytoplasm] <=> myristate [peroxisome]. fatty acid transport, encoded by PXA2 and PXA1.
- myristate [cytoplasm] <=> myristate [endoplasmic reticulum membrane]. myristate transport, cytoplasm-ER membrane, no gene assigned.
- myristate [endoplasmic reticulum membrane] <=> myristate [lipid particle]. myristate transport, ER membrane-lipid particle, no gene assigned.
- ATP + FMN + H+ => diphosphate + FAD in the mitochondrion. FMN adenylyltransferase, encoded by FAD1.
- formate [mitochondrion] => formate [cytoplasm]. formate transport, no gene assigned.
- formate [extracellular] <=> formate [cytoplasm]. formate transport, encoded by ZYRO0A01474g.
- ATP + D-fructose 1-phosphate => ADP + D-fructose 1,6-bisphosphate + H+ in the cytoplasm. fructose-1-phosphate kinase, no gene assigned.
- GDP [Golgi] <=> GDP [cytoplasm]. GDP transport, no gene assigned.
- GDP [cytoplasm] <=> GDP [nucleus]. GDP transport, no gene assigned.
- glycerol 3-phosphate [cytoplasm] <=> glycerol 3-phosphate [mitochondrion]. glycerol-3-phosphate shuttle, no gene assigned.
- glycerol 3-phosphate [mitochondrion] <=> glycerol 3-phosphate [mitochondrial membrane]. glycerol 3-phosphate transport, mitochondrion-mitochondrial membrane, no gene assigned.
- guanosine [extracellular] => guanosine [cytoplasm]. guanosine transport, no gene assigned.
- ATP + guanosine => ADP + GMP + H+ in the cytoplasm. guanosine kinase, no gene assigned.
- guanosine [cytoplasm] => guanosine [mitochondrion]. guanosine transport, no gene assigned.
- H+ [extracellular] => H+ [cytoplasm]. H+ diffusion, no gene assigned.
- H+ [cytoplasm] <=> H+ [endoplasmic reticulum]. H+ diffusion, no gene assigned.
- H+ [cytoplasm] <=> H+ [Golgi]. H+ diffusion, no gene assigned.
- H+ [cytoplasm] <=> H+ [lipid particle]. H+ diffusion, no gene assigned.
- H+ [cytoplasm] <=> H+ [nucleus]. H+ diffusion, no gene assigned.
- H+ [cytoplasm] <=> H+ [peroxisome]. H+ diffusion, no gene assigned.
- H+ [cytoplasm] <=> H+ [vacuole]. H+ diffusion, no gene assigned.
- palmitate [extracellular] <=> palmitate [cytoplasm]. hexadecanoate (n-C16:0) transport, no gene assigned.
- palmitate => 0.255421 fatty acid backbone + 0.256429 C16:0 chain in the cytoplasm. palmitate [cytoplasm] SLIME rxn, no gene assigned. NOTES: pseudo-reaction part of the SLIMEr formalism (PR #112); units in mg/gDWh
- palmitate [cytoplasm] <=> palmitate [peroxisome]. fatty acid transport, encoded by PXA2 and PXA1.
- palmitate [cytoplasm] <=> palmitate [endoplasmic reticulum membrane]. palmitate transport, cytoplasm-ER membrane, no gene assigned.
- palmitate [cytoplasm] <=> palmitate [lipid particle]. hexadecanoate (n-C16:0) transport, cytoplasm-lipid particle, no gene assigned.
- palmitate [cell envelope] <=> palmitate [cytoplasm]. palmitate transport, cell envelope-cytoplasm, no gene assigned.
- palmitate [mitochondrial membrane] <=> palmitate [cytoplasm]. palmitate transport, mitochondrial membrane-cytoplasm, no gene assigned.
- palmitoleate [extracellular] <=> palmitoleate [cytoplasm]. hexadecenoate (n-C16:1) transport, no gene assigned.
- palmitoleate => 0.253405 fatty acid backbone + 0.254413 C16:1 chain in the cytoplasm. palmitoleate [cytoplasm] SLIME rxn, no gene assigned. NOTES: pseudo-reaction part of the SLIMEr formalism (PR #112); units in mg/gDWh
- palmitoleate [cytoplasm] <=> palmitoleate [peroxisome]. fatty acid transport, no gene assigned.
- palmitoleate [cytoplasm] <=> palmitoleate [endoplasmic reticulum membrane]. palmitoleate transport, cytoplasm-ER membrane, no gene assigned.
- palmitoleate [cytoplasm] <=> palmitoleate [lipid particle]. hexadecenoate (n-C16:1) transport, cytoplasm-lipid particle, no gene assigned.
- palmitoleate [cell envelope] <=> palmitoleate [cytoplasm]. palmitoleate transport, cell envelope-cytoplasm, no gene assigned.
- hydrogen peroxide [cytoplasm] <=> hydrogen peroxide [nucleus]. hydrogen peroxide transport, no gene assigned.
- 3-hydroxy-3-methylglutaryl-CoA [cytoplasm] <=> 3-hydroxy-3-methylglutaryl-CoA [mitochondrion]. hydroxymethylglutaryl-CoA transport, no gene assigned.
- hypoxanthine [extracellular] <=> hypoxanthine [cytoplasm]. hypoxanthine transport, no gene assigned.
- indol-3-ylacetaldehyde [cytoplasm] <=> indol-3-ylacetaldehyde [mitochondrion]. indole-3-acetaldehyde transport, no gene assigned.
- indol-3-ylacetaldehyde [cytoplasm] <=> indol-3-ylacetaldehyde [extracellular]. indole-3-acetaldehyde transport, no gene assigned.
- indole-3-acetate [cytoplasm] <=> indole-3-acetate [mitochondrion]. indole-3-acetate transport, no gene assigned.
- inosine [extracellular] => inosine [cytoplasm]. inosine transport, no gene assigned.
- ATP + inosine => ADP + H+ + IMP in the cytoplasm. insosine kinase, no gene assigned.
- inositol-P-ceramide A (C24) [Golgi] <=> inositol-P-ceramide A (C24) [endoplasmic reticulum]. IPC transport, no gene assigned.
- inositol-P-ceramide B (C24) [Golgi] <=> inositol-P-ceramide B (C24) [endoplasmic reticulum]. IPC transport, no gene assigned.
- inositol-P-ceramide B' (C24) [Golgi] <=> inositol-P-ceramide B' (C24) [endoplasmic reticulum]. IPC transport, no gene assigned.
- inositol-P-ceramide C (C24) [Golgi] <=> inositol-P-ceramide C (C24) [endoplasmic reticulum]. IPC transport, no gene assigned.
- inositol-P-ceramide D (C24) [Golgi] <=> inositol-P-ceramide D (C24) [endoplasmic reticulum]. IPC transport, no gene assigned.
- inositol-P-ceramide A (C26) [Golgi] <=> inositol-P-ceramide A (C26) [endoplasmic reticulum]. IPC transport, no gene assigned.
- inositol-P-ceramide B (C26) [Golgi] <=> inositol-P-ceramide B (C26) [endoplasmic reticulum]. IPC transport, no gene assigned.
- inositol-P-ceramide B' (C26) [Golgi] <=> inositol-P-ceramide B' (C26) [endoplasmic reticulum]. IPC transport, no gene assigned.
- inositol-P-ceramide C (C26) [Golgi] <=> inositol-P-ceramide C (C26) [endoplasmic reticulum]. IPC transport, no gene assigned.
- inositol-P-ceramide D (C26) [Golgi] <=> inositol-P-ceramide D (C26) [endoplasmic reticulum]. IPC transport, no gene assigned.
- isoamylol [cytoplasm] <=> isoamylol [extracellular]. isoamyl alcohol transport, no gene assigned.
- isoamylol [cytoplasm] <=> isoamylol [mitochondrion]. isoamyl alcohol transport, no gene assigned.
- isobutanol [cytoplasm] <=> isobutanol [extracellular]. isobutyl alcohol transport, no gene assigned.
- isobutanol [cytoplasm] <=> isobutanol [mitochondrion]. isobutyl alcohol transport, no gene assigned.
- 1-pyrroline-3-hydroxy-5-carboxylic acid + H+ + H2O => L-4-hydroxyglutamic semialdehyde in the mitochondrion. L-1-pyrroline-3-hydroxy-5-carboxylate spontaneous conversion to L-4-hydroxyglutamate semialdehyde, no gene assigned.
- H+ + L-2-amino-3-oxobutanoate => aminoacetone + CO2 in the cytoplasm. L-2-amino-3-oxobutanoate decarboxylation (spontaneous), no gene assigned.
- aminoacetone + H2O + oxygen => ammonium + hydrogen peroxide + methylglyoxal in the cytoplasm. Aminoacetone:oxygen oxidoreductase(deaminating)(flavin-containing), no gene assigned.
- L-arabinitol [extracellular] <=> L-arabinitol [cytoplasm]. L-arabinitol transport, no gene assigned.
- L-arabinitol + NAD => H+ + NADH + L-xylulose in the cytoplasm. L-arabinitol:NAD+ 4-oxidoreductase (L-xylulose-forming) (EC 1.1.1.12), no gene assigned. NOTES: added after the Biolog update (PR #149); rhea:16381;D-arabinose_C Source
- L-arabinose [extracellular] <=> L-arabinose [cytoplasm]. L-arabinoase transport, encoded by HXT7 or HXT4.
- (R)-carnitine [mitochondrion] => (R)-carnitine [cytoplasm]. L-carnitine transport, encoded by CRC1.
- erythro-4-hydroxy-L-glutamic acid [cytoplasm] <=> erythro-4-hydroxy-L-glutamic acid [mitochondrion]. L-erythro-4-hydroxyglutamate transport, no gene assigned.
- erythro-4-hydroxy-L-glutamic acid [cytoplasm] <=> erythro-4-hydroxy-L-glutamic acid [peroxisome]. L-erythro-4-hydroxyglutamate transport, no gene assigned.
- L-glutamic 5-semialdehyde <=> 1-pyrroline-5-carboxylate + H+ + H2O in the cytoplasm. L-glutamate 5-semialdehyde dehydratase, no gene assigned.
- L-homoserine [extracellular] <=> L-homoserine [cytoplasm]. L-homoserine transport, no gene assigned.
- L-isoleucine [mitochondrion] => L-isoleucine [cytoplasm]. L-isoleucine transport, no gene assigned.
- L-glucitol [extracellular] <=> L-glucitol [cytoplasm]. L-sorbitol transport, encoded by HXT15 or HXT13 or HXT16 or HXT17.
- L-sorbose [extracellular] <=> L-sorbose [cytoplasm]. L-sorbose transport, encoded by HXT15 or HXT7 or HXT6 or HXT3 or HXT13 or HXT10 or HXT4 or HXT1 or ZYRO0D13310g or HXT8 or HXT9 or HXT16 or HXT2 or HXT17 or HXT11.
- NAD + L-iditol <=> H+ + L-sorbose + NADH in the cytoplasm. D-Iditol:NAD+ 2-oxidoreductase (EC 1.1.1.14), encoded by SOR2. NOTES: added after new annotation (PR #142)
- mannan [cytoplasm] <=> mannan [endoplasmic reticulum]. mannan transport, no gene assigned.
- NADPH [cytoplasm] <=> NADPH [endoplasmic reticulum]. NADPH transport, no gene assigned.
- ammonium [cytoplasm] <=> ammonium [mitochondrion]. NH3 transport, no gene assigned.
- NMN [extracellular] => NMN [cytoplasm]. NMN transport, no gene assigned.
- NMN [cytoplasm] <=> NMN [nucleus]. NMN transport, no gene assigned.
- NMN [cytoplasm] <=> NMN [peroxisome]. NMN transport, no gene assigned.
- oxygen [cytoplasm] <=> oxygen [endoplasmic reticulum]. O2 transport, no gene assigned.
- oxygen [cytoplasm] <=> oxygen [mitochondrion]. O2 transport, no gene assigned.
- oxygen [extracellular] <=> oxygen [cytoplasm]. O2 transport, no gene assigned.
- oxygen [cytoplasm] <=> oxygen [peroxisome]. O2 transport, no gene assigned.
- stearate [extracellular] <=> stearate [cytoplasm]. octadecanoate (n-C18:0) transport, no gene assigned.
- stearate [cytoplasm] <=> stearate [peroxisome]. octadecanoate (n-C18:0) transport, encoded by PXA2 and PXA1.
- stearate => 0.283475 fatty acid backbone + 0.284483 C18:0 chain in the cytoplasm. stearate [cytoplasm] SLIME rxn, no gene assigned. NOTES: pseudo-reaction part of the SLIMEr formalism (PR #112); units in mg/gDWh
- stearate [cytoplasm] <=> stearate [endoplasmic reticulum membrane]. stearate transport, cytoplasm-ER membrane, no gene assigned.
- stearate [cytoplasm] <=> stearate [lipid particle]. octadecanoate (n-C18:0) transport, cytoplasm-lipid particle, no gene assigned.
- stearate [cell envelope] <=> stearate [cytoplasm]. stearate transport, cell envelope-cytoplasm, no gene assigned.
- stearate [mitochondrial membrane] <=> stearate [cytoplasm]. stearate transport, mitochondrial membrane-cytoplasm, no gene assigned.
- glutathione disulfide [extracellular] => glutathione disulfide [cytoplasm]. oxidized glutathione uniport, encoded by OPT1.
- palmitoyl-CoA [cytoplasm] <=> palmitoyl-CoA [endoplasmic reticulum]. palmitoyl-CoA transport, no gene assigned.
- adenosine 3',5'-bismonophosphate [extracellular] <=> adenosine 3',5'-bismonophosphate [cytoplasm]. PAP uniport, no gene assigned.
- phosphate [cytoplasm] <=> phosphate [vacuole]. phosphate transport, encoded by PHO91.
- protoporphyrinogen [cytoplasm] <=> protoporphyrinogen [mitochondrion]. protoporphyrinogen IX transport, no gene assigned.
- 3 oxygen + 2 protoporphyrinogen => 6 H2O + 2 protoporphyrin in the mitochondrion. protoporphyrinogen oxidase (EC 1.3.3.4), encoded by C5DWI8_ZYGRC. NOTES: added after Gapfilling;
- PRPP [cytoplasm] <=> PRPP [mitochondrion]. PRPP transport, no gene assigned.
- 5-amino-6-(5-phosphoribitylamino)uracil + H2O => 5-amino-6-(D-ribitylamino)uracil + phosphate in the cytoplasm. pyrimidine phosphatase, no gene assigned.
- 2-hydroxy-3-oxobutyl phosphate + 5-amino-6-(D-ribitylamino)uracil => 6,7-dimethyl-8-(1-D-ribityl)lumazine + 2 H2O + phosphate in the cytoplasm. riboflavin synthase (EC 2.5.1.78), encoded by C5DSW5_ZYGRC. NOTES: added after Gapfilling;
- diphosphate [cytoplasm] <=> diphosphate [mitochondrion]. pyrophosphate transport, no gene assigned.
- riboflavin [extracellular] => riboflavin [cytoplasm]. riboflavin transport, encoded by MCH5.
- D-ribose [extracellular] => D-ribose [cytoplasm]. ribose transporter, encoded by HXT7 or HXT4.
- squalene [cytoplasm] <=> squalene [endoplasmic reticulum]. squalene transport, no gene assigned.
- (S)-2,3-epoxysqualene [endoplasmic reticulum] <=> (S)-2,3-epoxysqualene [cytoplasm]. squalene-2,3-epoxide transport, no gene assigned.
- H2O + TMP => phosphate + thiamine in the cytoplasm. thiamin phosphatase, encoded by DIA3.
- ATP + TMP => ADP + TDP in the cytoplasm. thiamine-phosphate kinase, no gene assigned.
- thymidine [extracellular] <=> thymidine [cytoplasm]. thymidine transport, no gene assigned.
- ATP + thymidine => ADP + dTMP + H+ in the cytoplasm. thymidine kinase (ATP:thymidine), no gene assigned.
- dTMP + H2O => phosphate + thymidine in the cytoplasm. 5'-nucleotidase (dTMP), no gene assigned.
- trehalose [cytoplasm] <=> trehalose [vacuole]. trehalose vacuolar transport, no gene assigned.
- tryptophol [cytoplasm] <=> tryptophol [extracellular]. tryptophol transport, no gene assigned.
- tryptophol [cytoplasm] <=> tryptophol [mitochondrion]. tryptophol transport, no gene assigned.
- H2O [cytoplasm] <=> H2O [Golgi]. water diffusion, no gene assigned.
- H2O [cytoplasm] <=> H2O [mitochondrion]. water diffusion, no gene assigned.
- H2O [cytoplasm] <=> H2O [nucleus]. water diffusion, no gene assigned.
- H2O [cytoplasm] <=> H2O [peroxisome]. water diffusion, no gene assigned.
- H2O [cytoplasm] <=> H2O [vacuole]. water diffusion, no gene assigned.
- 9H-xanthine [extracellular] <=> 9H-xanthine [cytoplasm]. xanthine transport, no gene assigned.
- xanthosine [extracellular] => xanthosine [cytoplasm]. xanthosine transport, no gene assigned.
- CoA [cytoplasm] <=> CoA [lipid particle]. coenzyme A: cytoplasm to LP, no gene assigned.
- H+ [cytoplasm] => H+ [mitochondrion]. proton leak, no gene assigned.
- 14-demethyllanosterol [extracellular] <=> 14-demethyllanosterol [cytoplasm]. 14-demethyllanosterol transport, no gene assigned.
- octanoate [extracellular] <=> octanoate [cytoplasm]. octanoate (n-C8:0) transport, no gene assigned.
- octanoate [cytoplasm] <=> octanoate [peroxisome]. fatty acid transport, no gene assigned.
- decanoate [extracellular] <=> decanoate [cytoplasm]. decanoate (n-C10:0) transport, no gene assigned.
- decanoate [cytoplasm] <=> decanoate [peroxisome]. fatty acid transport, no gene assigned.
- laurate [extracellular] <=> laurate [cytoplasm]. laurate (n-C12:0) transport, no gene assigned.
- laurate [cytoplasm] <=> laurate [peroxisome]. fatty acid transport, encoded by PXA2 and PXA1.
- laurate [cytoplasm] <=> laurate [endoplasmic reticulum membrane]. laurate transport, cytoplasm-ER membrane, no gene assigned.
- laurate [endoplasmic reticulum membrane] <=> laurate [lipid particle]. laurate transport, ER membrane-lipid particle, no gene assigned.
- butyrate [extracellular] <=> butyrate [cytoplasm]. butyrate (n-C4:0) transport, encoded by ZYRO0A01474g.
- butyrate [cytoplasm] <=> butyrate [peroxisome]. butyrate (n-C4:0) transport, cytoplasm-peroxisome, no gene assigned.
- hexanoate [extracellular] <=> hexanoate [cytoplasm]. hexanoate (n-C6:0) transport, encoded by ZYRO0A01474g.
- hexanoate [cytoplasm] <=> hexanoate [peroxisome]. hexanoate (n-C6:0) transport, cytoplasm-peroxisome, no gene assigned.
- oleate [extracellular] <=> oleate [cytoplasm]. octadecenoate (n-C18:1) transport, no gene assigned.
- oleate => 0.281459 fatty acid backbone + 0.282467 C18:1 chain in the cytoplasm. oleate [cytoplasm] SLIME rxn, no gene assigned. NOTES: pseudo-reaction part of the SLIMEr formalism (PR #112); units in mg/gDWh
- oleate [cytoplasm] <=> oleate [peroxisome]. octadecenoate (n-C18:1) transport, cytoplasm-peroxisome, encoded by PXA2 and PXA1.
- oleate [cytoplasm] <=> oleate [endoplasmic reticulum membrane]. oleate transport, cytoplasm-ER membrane, no gene assigned.
- oleate [cytoplasm] <=> oleate [lipid particle]. octadecenoate (n-C18:1) transport, cytoplasm-lipid particle, no gene assigned.
- oleate [cell envelope] <=> oleate [cytoplasm]. oleate transport, cell envelope-cytoplasm, no gene assigned.
- oleate [cytoplasm] <=> oleate [mitochondrion]. oleate transport, no gene assigned. NOTES: added after Gapfilling (PR #185); MNXR99110
- malonyl-CoA [cytoplasm] <=> malonyl-CoA [endoplasmic reticulum membrane]. malonyl-CoA transport, cytoplasm-ER membrane, no gene assigned.
- lauroyl-CoA [cytoplasm] <=> lauroyl-CoA [endoplasmic reticulum membrane]. lauroyl-CoA transport, cytoplasm-ER membrane, no gene assigned.
- myristoyl-CoA [cytoplasm] <=> myristoyl-CoA [endoplasmic reticulum membrane]. myristoyl-CoA transport, cytoplasm-ER membrane, no gene assigned.
- palmitoyl-CoA [cytoplasm] <=> palmitoyl-CoA [endoplasmic reticulum membrane]. palmitoyl-CoA transport, cytoplasm-ER membrane, no gene assigned.
- palmitoleoyl-CoA(4-) [cytoplasm] <=> palmitoleoyl-CoA(4-) [endoplasmic reticulum membrane]. palmitoleoyl-CoA transport, cytoplasm-ER membrane, no gene assigned.
- stearoyl-CoA [cytoplasm] <=> stearoyl-CoA [endoplasmic reticulum membrane]. stearoyl-CoA transport, cytoplasm-ER membrane, no gene assigned.
- stearoyl-CoA + sn-2-acyl-1-lysophosphatidylinositol (16:1) <=> CoA + 1-phosphatidyl-1D-myo-inositol (1-18:0, 2-16:1) in the endoplasmic reticulum membrane. lysoPI acyltransferase (1-18:0, 2-16:1), ER membrane (EC 2.3.-.-), encoded by ZYRO0A03586g.
- 1-phosphatidyl-1D-myo-inositol (1-18:0, 2-16:1) [cytoplasm] <=> 1-phosphatidyl-1D-myo-inositol (1-18:0, 2-16:1) [endoplasmic reticulum membrane]. 1-phosphatidyl-1D-myo-inositol (1-18:0, 2-16:1) transport, cytoplasm-ER membrane, no gene assigned.
- 1-phosphatidyl-1D-myo-inositol (1-18:0, 2-16:1) [endoplasmic reticulum membrane] <=> 1-phosphatidyl-1D-myo-inositol (1-18:0, 2-16:1) [Golgi membrane]. 1-phosphatidyl-1D-myo-inositol (1-18:0, 2-16:1) transport, ER membrane-Golgi membrane, no gene assigned.
- 1-phosphatidyl-1D-myo-inositol (1-18:0, 2-16:1) [endoplasmic reticulum membrane] <=> 1-phosphatidyl-1D-myo-inositol (1-18:0, 2-16:1) [vacuolar membrane]. 1-phosphatidyl-1D-myo-inositol (1-18:0, 2-16:1) transport, ER membrane-vacuolar membrane, no gene assigned.